L-tryptophan biosynthesis in Cucurbita maxima

Class: Amino-acid biosynthesis. Proteins placed by automatic annotation (unreviewed entries).

Sub-pathway: L-tryptophan from chorismate
Step 4 of 5: indole-3-glycerol-phosphate synthase (EC 4.1.1.48). Genes: LOC111468203 (A0A6J1HVF7)
  1-(2-carboxyphenylamino)-1-deoxy-D-ribulose 5-phosphate + H(+) = (1S,2R)-1-C-(indol-3-yl)glycerol 3-phosphate + CO2 + H2O [RHEA:23476]
Step 5 of 5: tryptophan synthase (EC 4.2.1.20). Genes: LOC111466992 (A0A6J1HR08), LOC111480575 (A0A6J1J261), LOC111489338 (A0A6J1JY44), LOC111490065 (A0A6J1K0T4)
  (1S,2R)-1-C-(indol-3-yl)glycerol 3-phosphate + L-serine = D-glyceraldehyde 3-phosphate + L-tryptophan + H2O [RHEA:10532]

Not placed at a step:
Other members. Genes: LOC111489606 (A0A6J1JX17), LOC111489266 (A0A6J1K1E9), LOC111491566 (A0A6J1K4C1), LOC111499669 (A0A6J1L3X6)
